Protein processing in endoplasmic reticulum - Megalopta genalis
KEGG pathway mgen04141
Organism: Megalopta genalis (Eukaryotes > Animals > Insects > Hymenoptera)
Genes are placed on KEGG's reference pathway by orthology. The organism may not use every step.
Class: Genetic Information Processing > Folding, sorting and degradation

Interactions and regulation (reference wiring, genes placed by orthology):
Key: -> activation, -| inhibition, => induced expression, =| repressed expression, --- binding, -+- dissociation, ..> indirect effect, -/- lost interaction, ... state change.
Sec13/Sec31 --- Sec23/Sec24AB/Sec24CD; Sar1
117225264 [PREB] -> Sar1
Ero1L -> Pdi group (Pdi, CaBP1, wbl, prtp)
117224473 [BCAP31] --- the complex of l(1)G0320 group (l(1)G0320, SsRbeta, Tapdelta, 117225354 [SSR3]) + Sec61alpha/Sec61beta/117223906 [SEC61G]
Svip -| Gint3 group (Gint3, 117220596 [UBXN1_4], 117225410 [UBXN1_4], 117223784 [NSFL1C]); Npl4
Svip --- TER94
Gint3 group --- TER94
Npl4 --- TER94; Ufd1-like
117221534 [EIF2AK3] -> eIF2alpha (phosphorylation)
eIF2alpha -> crc
wfs1 -| Atf6
Ire1 -> Xbp1
Ask1 -> 117220436 [MAP2K7]
117220436 [MAP2K7] -> bsk

Genes:
Sec61alpha (117220978): protein transport protein Sec61 subunit alpha [K10956]
Sec61beta (117218045): protein transport protein Sec61 subunit beta [K09481]
117223906: protein transport protein Sec61 subunit gamma [K07342]
Trp1 (117218723): translocation protein SEC62 [K12275]
Sec63 (117222804): LOW QUALITY PROTEIN: translocation protein SEC63 homolog [K09540]
117224173: dolichyl-diphosphooligosaccharide--protein glycosyltransferase subunit 1 [K12666]
OstDelta (117222728): dolichyl-diphosphooligosaccharide--protein glycosyltransferase subunit 2 isoform X1 [K12667]
Dad1 (117222395): dolichyl-diphosphooligosaccharide--protein glycosyltransferase subunit DAD1 [K12668]
Ost48 (117221031): dolichyl-diphosphooligosaccharide--protein glycosyltransferase 48 kDa subunit [K12670]
117227663: dolichyl-diphosphooligosaccharide--protein glycosyltransferase subunit 4 [K00730]
Stt3A (117225270): dolichyl-diphosphooligosaccharide--protein glycosyltransferase subunit STT3A [K07151; EC 2.4.99.18]
Stt3B (117226700): dolichyl-diphosphooligosaccharide--protein glycosyltransferase subunit STT3B isoform X1 [K07151; EC 2.4.99.18]
Ostgamma (117223827): tumor suppressor candidate 3 [K19478]
117228777: oligosaccharyltransferase complex subunit ostc-A [K26501]
kud (117222585): transmembrane protein 258 [K26502]
117227013: protein KRTCAP2 homolog [K28202]
GCS1 (117219508): mannosyl-oligosaccharide glucosidase GCS1 [K01228; EC 3.2.1.106]
Sil1 (117218552): nucleotide exchange factor SIL1 [K14001]
Grp170 (117223423): hypoxia up-regulated protein 1 isoform X1 [K09486]
Hsc70-3 (117229372): endoplasmic reticulum chaperone BiP [K09490; EC 5.6.1.10]
shv (117220227): dnaJ homolog shv [K09517]
117226843: dnaJ homolog subfamily C member 1-like [K09521]
P58IPK (117220123): dnaJ homolog subfamily C member 3 [K09523]
Gp93 (117226923): endoplasmin [K09487]
GCS2alpha (117221829): neutral alpha-glucosidase AB [K05546; EC 3.2.1.207]
GCS2beta (117229533): glucosidase 2 subunit beta [K08288]
Tpr2 (117226891): calmegin-like [K08054]
ERp60 (117229176): protein disulfide-isomerase A3 [K08056; EC 5.3.4.1]
Calr (117220990): calreticulin [K08057]
117223883: mannosyl-oligosaccharide 1,2-alpha-mannosidase IA [K01230; EC 3.2.1.113]
alpha-Man-Ib (117226426): endoplasmic reticulum mannosyl-oligosaccharide 1,2-alpha-mannosidase [K23741; EC 3.2.1.209]
117230096: vesicular integral-membrane protein VIP36 [K10082]
ergic53 (117221533): protein ERGIC-53 [K10080]
117225264: prolactin regulatory element-binding protein [K14003]
Sar1 (117217340): GTP-binding protein SAR1 [K07953; EC 3.6.5.-]
Sec13 (117226691): protein SEC13 homolog [K14004]
Sec31 (117218116): protein transport protein Sec31A [K14005]
Sec23 (117224741): protein transport protein Sec23A isoform X1 [K14006]
Sec24AB (117222419): protein transport protein Sec24B [K14007]
Sec24CD (117225669): protein transport protein Sec24C isoform X1 [K14007]
Uggt (117223298): UDP-glucose:glycoprotein glucosyltransferase isoform X1 [K11718; EC 2.4.1.-]
Edem1 (117224171): ER degradation-enhancing alpha-mannosidase-like protein 2 isoform X1 [K10085]
Edem2 (117228867): ER degradation-enhancing alpha-mannosidase-like protein 3 [K10086]
Pdi (117222670): protein disulfide-isomerase [K09580; EC 5.3.4.1]
CaBP1 (117228730): protein disulfide-isomerase A6 homolog [K09584; EC 5.3.4.1]
wbl (117229436): endoplasmic reticulum resident protein 29 [K09586]
prtp (117223977): thioredoxin domain-containing protein 5 [K13984; EC 5.3.4.1]
Ero1L (117229538): ero1-like protein [K10950; EC 1.8.4.-]
117226573: endoplasmic reticulum lectin 1 [K14008]
l(1)G0320 (117219974): translocon-associated protein subunit alpha [K13249]
SsRbeta (117229255): translocon-associated protein subunit beta [K13250]
117225354: translocon-associated protein subunit gamma [K13251]
Tapdelta (117220282): translocon-associated protein subunit delta [K04571]
117224473: B-cell receptor-associated protein 31 [K14009]
TRAM (117223306): translocating chain-associated membrane protein 1 [K14010]
Der-1 (117219976): derlin-1 [K11519]
Der-2 (117226904): derlin-2 [K13989]
117220596: UBX domain-containing protein 1 [K24348]
117225410: UBX domain-containing protein 4 [K24348]
Gint3 (117228719): UBX domain-containing protein 6 [K14011]
117223784: NSFL1 cofactor p47 [K14012]
Svip (117225027): uncharacterized protein LOC117225027 [K14014]
TER94 (117225493): transitional endoplasmic reticulum ATPase TER94 [K13525]
Npl4 (117221036): nuclear protein localization protein 4 homolog isoform X1 [K14015]
Ufd1-like (117224593): ubiquitin recognition factor in ER-associated degradation protein 1 isoform X1 [K14016]
Hsc70-4 (117229040): heat shock 70 kDa protein cognate 4 [K03283]
Droj2 (117220634): dnaJ homolog subfamily A member 1 [K09502]
117219359: dnaJ protein homolog 1 [K09507]
117227508: dnaJ homolog subfamily B member 12 isoform X1 [K09518]
117223086: dnaJ homolog subfamily C member 5 isoform X1 [K09525]
117221794: heat shock protein 83 [K04079]
117228332: heat shock protein 83-like [K04079]
Hsp90 (117228596): heat shock protein 83-like [K04079]
117224391: BAG family molecular chaperone regulator 2 [K09556]
117220560: hsp70-binding protein 1 [K09562]
117218881: protein lethal(2)essential for life-like [K09542]
117228133: protein lethal(2)essential for life-like [K09542]
117228134: protein lethal(2)essential for life [K09542]
117229276: protein lethal(2)essential for life-like [K09542]
Yod1 (117224374): ubiquitin thioesterase OTU1 [K13719; EC 3.1.2.-]
Plap (117220926): phospholipase A-2-activating protein [K14018]
Rad23 (117223892): UV excision repair protein RAD23 homolog A [K10839]
Ubqn (117218405): ubiquilin-1 isoform X1 [K04523]
Pngl (117222152): peptide-N(4)-(N-acetyl-beta- glucosaminyl)asparagine amidase [K01456; EC 3.5.1.52]
117228931: ataxin-3-like [K11863; EC 3.4.22.-]
Ube4B (117230033): ubiquitin conjugation factor E4 B isoform X1 [K10597; EC 2.3.2.27]
117221534: eukaryotic translation initiation factor 2-alpha kinase [K08860; EC 2.7.11.1]
eIF2alpha (117224184): eukaryotic translation initiation factor 2 subunit 1 [K03237]
crc (117220162): activating transcription factor of chaperone isoform X1 [K04374]
Atf6 (117227677): cyclic AMP-dependent transcription factor ATF-6 alpha-like isoform X1 [K09054]
wfs1 (117230078): wolframin isoform X1 [K14020]
S1P (117217555): membrane-bound transcription factor site-1 protease [K08653; EC 3.4.21.112]
Xbp1 (117217621): LOW QUALITY PROTEIN: uncharacterized protein LOC117217621 [K09027]
Ire1 (117225962): serine/threonine-protein kinase/endoribonuclease IRE1 [K08852; EC 2.7.11.1, 3.1.26.-]
Ask1 (117228365): mitogen-activated protein kinase kinase kinase 15 isoform X1 [K04426; EC 2.7.11.25]
117220436: dual specificity mitogen-activated protein kinase kinase 7-like [K04431; EC 2.7.12.2]
bsk (117217903): stress-activated protein kinase JNK [K04440; EC 2.7.11.24]
MARCH6 (117225929): E3 ubiquitin-protein ligase MARCH6 [K10661; EC 2.3.2.27]
117226496: ubiquitin-conjugating enzyme E2 J1-like [K10578; EC 2.3.2.23]
117221083: ubiquitin-conjugating enzyme E2 J2-like [K04554; EC 2.3.2.23]
Ube2g1 (117225533): ubiquitin-conjugating enzyme E2 G1 isoform X1 [K10575; EC 2.3.2.23]
Ubc7 (117222477): ubiquitin-conjugating enzyme E2 G2 [K04555; EC 2.3.2.23]
sip3 (117221376): E3 ubiquitin-protein ligase synoviolin A isoform X1 [K10601; EC 2.3.2.27]
117218110: E3 ubiquitin-protein ligase RNF185-like [K10666; EC 2.3.2.27]
Hrd3 (117222404): protein sel-1 homolog 1-like [K14026]
117222384: E3 ubiquitin-protein ligase AMFR-like isoform X1 [K10636; EC 2.3.2.36]
eff (117220536): ubiquitin-conjugating enzyme E2-17 kDa-like [K06689; EC 2.3.2.23]
117220544: ubiquitin-conjugating enzyme E2-17 kDa [K06689; EC 2.3.2.23]
park (117226140): E3 ubiquitin-protein ligase parkin [K04556; EC 2.3.2.31]
Roc1a (117217818): RING-box protein 1A [K03868; EC 2.3.2.32]
Cul1 (117226163): cullin-1 [K03347]
SkpA (117229450): S-phase kinase-associated protein 1 [K03094]
